Organism: Tarenaya hassleriana
Source: MapMan bin assignment (PLAZA 5.0)

Genes assigned to this bin (6):
THA.LOC104799700 THA.LOC104801451 THA.LOC104811246 THA.LOC104813027 THA.LOC104814610 THA.LOC104825076

MapMan bin: Solute transport > carrier-mediated transport > CPA superfamily > CPA-2 family > proton:potassium cation antiporter (KEA)
Identifier: 24.2.8.2.2
Parent bin: Solute transport > carrier-mediated transport > CPA superfamily > CPA-2 family
